# Pentose and glucuronate interconversions - Mycoplasmopsis bovis Hubei-1
KEGG pathway mbh00040
Organism: Mycoplasmopsis bovis Hubei-1 (Prokaryotes > Bacteria > Mycoplasmatota > Mycoplasmopsis)
The steps and any description are KEGG's general ones. This genome's genes are matched to them by orthology.
Class: Metabolism > Carbohydrate metabolism

Reactions
D-Glucose 1-phosphate => UDP-glucose. UTP + D-Glucose 1-phosphate <=> Diphosphate + UDP-glucose (R00289, EC 2.7.7.9). Catalysed by UTP--glucose-1-phosphate uridylyltransferase: gtaB (MMB_0493).
3-Dehydro-L-gulonate 6-phosphate => L-Xylulose 5-phosphate. 3-Dehydro-L-gulonate 6-phosphate + H+ <=> L-Xylulose 5-phosphate + CO2 (R07125, EC 4.1.1.85). Catalysed by 3-dehydro-L-gulonate-6-phosphate decarboxylase: ulaD (MMB_0681).
D-Ribulose 5-phosphate <=> D-Xylulose 5-phosphate (R01529, EC 5.1.3.1). Catalysed by ribulose-phosphate 3-epimerase: rpe (MMB_0220).
L-Ribulose 5-phosphate <=> L-Xylulose 5-phosphate (R03244, EC 5.1.3.22). Catalysed by L-ribulose-5-phosphate 3-epimerase: MMB_0680.
L-Ribulose 5-phosphate <=> D-Xylulose 5-phosphate (R05850, EC 5.1.3.4). Catalysed by L-ribulose-5-phosphate 4-epimerase: araD (MMB_0679).
